# Nucleotide metabolism > deoxynucleotides > catabolism > dCMP deaminase

Organism: Cucumis sativus
Source: MapMan bin assignment (MapMan store resource 536)

Genes assigned to this bin (1):
- csav3_1g009660

Identifier: 6.3.3.1
Parent bin: Nucleotide metabolism > deoxynucleotides > catabolism
